Nucleotide excision repair - Thiosulfatimonas sediminis
KEGG pathway tse03420
Organism: Thiosulfatimonas sediminis (Prokaryotes > Bacteria > other Gammaproteobacteria > Thiosulfatimonas)
The steps and any description are KEGG's general ones. This genome's genes are matched to them by orthology.
Class: Genetic Information Processing > Replication and repair

Genes:
* mfd (THMIRHAS_12270): transcription-repair-coupling factor [K03723; EC 5.6.2.4]
* uvrA (THMIRHAS_21980): UvrABC system protein [K03701]
* uvrB (THMIRHAS_05810): UvrABC system protein [K03702]
* uvrC (THMIRHAS_12360): UvrABC system protein [K03703]
